GDP-L-fucose biosynthesis via de novo pathway in Sphingobacterium zhuxiongii

Class: Nucleotide-sugar biosynthesis. Proteins placed by automatic annotation (unreviewed entries).

Sub-pathway: GDP-L-fucose from GDP-alpha-D-mannose
Step 2 of 2: GDP-L-fucose synthase (EC 1.1.1.271). Genes: fcl (GFH32_01460, A0A5Q0Q7I7)
  GDP-beta-L-fucose + NADP(+) = GDP-4-dehydro-alpha-D-rhamnose + NADPH + H(+) [RHEA:18885]
